Malonyl-CoA biosynthesis in Anoxybacter fermentans

Class: Lipid metabolism. Proteins placed by automatic annotation (unreviewed entries).

Sub-pathway: malonyl-CoA from acetyl-CoA
Step 1 of 1: biotin carboxylase (EC 6.3.4.14). Genes: BBF96_09170 (A0A3S9SZ09)
  N(6)-biotinyl-L-lysyl-[protein] + hydrogencarbonate + ATP = N(6)-carboxybiotinyl-L-lysyl-[protein] + ADP + phosphate + H(+) [RHEA:13501]
Step 1 of 1: acetyl-CoA carboxytransferase (EC 2.1.3.15). Genes: accA (BBF96_15310, A0A3Q9HSZ9), accD (BBF96_15305, A0A3S9T260)
  N(6)-carboxybiotinyl-L-lysyl-[protein] + acetyl-CoA = N(6)-biotinyl-L-lysyl-[protein] + malonyl-CoA [RHEA:54728]
